L-leucine biosynthesis in Xanthomonas graminis pv. arrhenatheri LMG 727

Class: Amino-acid biosynthesis. Proteins placed by automatic annotation (unreviewed entries).

Sub-pathway: L-leucine from 3-methyl-2-oxobutanoate
Step 2 of 4: 3-isopropylmalate dehydratase (EC 4.2.1.33). Genes: leuC (XTALMG727_2306, A0A0K2ZR26), leuD (XTALMG727_2308, A0A0K2ZRK4)
  (2R,3S)-3-isopropylmalate = (2S)-2-isopropylmalate [RHEA:32287]
Step 3 of 4: 3-isopropylmalate dehydrogenase (EC 1.1.1.85). Genes: leuB (XTALMG727_2309, A0A0K2ZY96)
  (2R,3S)-3-isopropylmalate + NAD(+) = 4-methyl-2-oxopentanoate + CO2 + NADH [RHEA:32271]
Step 4 of 4: branched-chain-amino-acid transaminase (EC 2.6.1.42). Genes: ilvE (XTALMG727_3243, A0A0K2ZYN7)
  L-leucine + 2-oxoglutarate = 4-methyl-2-oxopentanoate + L-glutamate [RHEA:18321]
  L-valine + 2-oxoglutarate = 3-methyl-2-oxobutanoate + L-glutamate [RHEA:24813]
  L-isoleucine + 2-oxoglutarate = (S)-3-methyl-2-oxopentanoate + L-glutamate [RHEA:24801]
